Pathway: Pentose and glucuronate interconversions - Wolinella succinogenes
KEGG pathway wsu00040
Organism: Wolinella succinogenes (Prokaryotes > Bacteria > Campylobacterota > Wolinella)
The steps and any description are KEGG's general ones. This genome's genes are matched to them by orthology.
Class: Metabolism > Carbohydrate metabolism

## Reactions
  UDP-glucose <=> UDP-glucuronate. UDP-glucose + H2O + 2 NAD+ <=> UDP-glucuronate + 2 NADH + 2 H+ (R00286, EC 1.1.1.22). Catalysed by UDPglucose 6-dehydrogenase: WS0583.
  D-Glucose 1-phosphate => UDP-glucose. UTP + D-Glucose 1-phosphate <=> Diphosphate + UDP-glucose (R00289, EC 2.7.7.9). Catalysed by UTP--glucose-1-phosphate uridylyltransferase: GALU (WS0340).
  D-Ribulose 5-phosphate <=> D-Xylulose 5-phosphate (R01529, EC 5.1.3.1). Catalysed by ribulose-phosphate 3-epimerase: REP (WS0219).
  D-Ribulose 1-phosphate <=> Glycerone phosphate + Glycolaldehyde (R12696, EC 4.1.2.17). Catalysed by L-fuculose-phosphate aldolase: WS0497.
